Cdyl
Organism: Mus musculus (translated from human by orthology)
Evidence: text mining, prediction, high-throughput screens or automatic expansion of pathway diagrams; not curated as such by hand
Identifier: Q9WTK2
Protein name: Chromodomain Y-like protein

Text-mined or predicted regulation:
- Transcription factors without a cited paper, each regulates transcription of Cdyl: Ahr, Arid3a, Arnt, Ascl1, Atf1, Atf2, Atf7, Batf, Bhlhe40, Cebpb, Cebpg, Creb1, Crem, E2f6, Ebf1, Fli1, Fosl1, Fosl2, Foxk2, Foxm1, Gata1, Gata6, Gm28047, Hif1a, Hmbox1, Jun, Junb, Jund, Maff, Mafg, Mafk, Max, Mef2c, Meis1, Meis2, Myc, Myod1, Nanog, Nfe2, Nfe2l2, Pax8, Pknox1, Pou2f1, Pou4f2, Pou5f1, Prdm1, Runx1, Setdb1, Smad1, Smad3, Sox6, Stat5a, Tbx21, Terf1, Terf2, Tp73, Zeb2, Zfp217, Zfp644, Znf318 [ReMap, DoRothEA confidence D]; Bach1, Foxo1, Mef2a, Znf143 [ARACNe-GTEx, ReMap, DoRothEA confidence C]; Bcl11a, Ikzf1, Nr2f2, Pbx2 [HOCOMOCO, ReMap, DoRothEA confidence C]; Bhlhe22, Irf4, Sp1, Spib, Tcf7 [JASPAR, ReMap, DoRothEA confidence C]; Cebpa, Egr1, Esr1, Foxa1, Hnf4a, Sox2, Stat1 [PAZAR, DoRothEA confidence D]; Ctcf, Mitf [ARACNe-GTEx, PAZAR, ReMap, DoRothEA confidence B]; Fos, Gata2, Gata3, Prdm14, Spi1, Tal1, Tfap2c [PAZAR, ReMap, DoRothEA confidence B]; Runx3 [HOCOMOCO, JASPAR, ReMap, DoRothEA confidence C]